# Protein homeostasis > proteolysis > cysteine-type peptidase activities > C97-class peptidase (PPPDE)

Organism: Lolium perenne
Source: MapMan bin assignment (PLAZA 5.0)

Genes assigned to this bin (8):
V3.Lp_chr1_0G10238 V3.Lp_chr1_0G8364 V3.Lp_chr2_0G18752 V3.Lp_chr4_0G24452 V3.Lp_chr4_0G27890 V3.Lp_chr6_0G19812 V3.Lp_chr7_0.1G126 V3.Lp_chr7_0.1G9410

Identifier: 19.4.1.7
Parent bin: Protein homeostasis > proteolysis > cysteine-type peptidase activities
